RNA biosynthesis > DNA-dependent RNA polymerase (Pol) complexes > Pol I-V shared regulatory components > subunit 7
Carpinus fangiana, MapMan bin assignment (PLAZA 5.0)

Identifier: 15.1.6.5
Parent bin: RNA biosynthesis > DNA-dependent RNA polymerase (Pol) complexes > Pol I-V shared regulatory components

Genes assigned to this bin (4):
- Cfa021571
- Cfa008382
- Cfa018743
- Cfa017837
